A KEGG organism pathway
Organism: Nocardiopsis eucommiae (Prokaryotes > Bacteria > Actinomycetota > Nocardiopsis)
Derived from the reference map by orthology, which does not show that the pathway is active here.

Reactions
1-Acyl-sn-glycerol 3-phosphate => Phosphatidate. Phosphatidate + CoA <=> 1-Acyl-sn-glycerol 3-phosphate + Acyl-CoA (R02241, EC 2.3.1.51). Catalysed by 1-acyl-sn-glycerol-3-phosphate acyltransferase: KGD82_12390, KGD82_15380.
Glycerol => sn-Glycerol 3-phosphate. ATP + Glycerol <=> ADP + sn-Glycerol 3-phosphate (R00847, EC 2.7.1.30). Catalysed by glycerol kinase: glpK (KGD82_05260).
Glycerol <=> Glycerone. Glycerol + NAD+ <=> Glycerone + NADH + H+ (R01034, EC 1.1.1.6). Catalysed by glycerol dehydrogenase: KGD82_26435.
Glycerone => Glycerone phosphate. Phosphoenolpyruvate + Glycerone <=> Pyruvate + Glycerone phosphate (R01012, EC 2.7.1.121). Catalysed by phosphoenolpyruvate---glycerone phosphotransferase subunit DhaK: dhaK (KGD82_26660).
Acyl-[acyl-carrier protein] => Acyl phosphate. Acyl-[acyl-carrier protein] + Orthophosphate <=> Acyl phosphate + Acyl-carrier protein (R12240, EC 2.3.1.274). Catalysed by phosphate acyltransferase: plsX (KGD82_02790).

Name of this pathway: Glycerolipid metabolism - Nocardiopsis eucommiae
KEGG pathway nec00561
Class: Metabolism > Lipid metabolism
